L-methionine biosynthesis via de novo pathway in Acetobacter oryzoeni

Class: Amino-acid biosynthesis. Proteins placed by automatic annotation (unreviewed entries).

Sub-pathway: L-homocysteine from O-succinyl-L-homoserine
Step 1 of 1. Genes: metZ (EOV40_008555, A0A5B9GHV6)
  O-succinyl-L-homoserine + hydrogen sulfide = L-homocysteine + succinate [RHEA:27826]

Sub-pathway: L-homoserine from L-aspartate
Step 1 of 3: aspartate kinase (EC 2.7.2.4). Genes: EOV40_005190 (A0A5B9GG38)
  L-aspartate + ATP = 4-phospho-L-aspartate + ADP [RHEA:23776]
Step 2 of 3: aspartate-semialdehyde dehydrogenase (EC 1.2.1.11). Genes: asd (EOV40_000365, A0A5B9GFB4)
  L-aspartate 4-semialdehyde + phosphate + NADP(+) = 4-phospho-L-aspartate + NADPH + H(+) [RHEA:24284]

Sub-pathway: L-methionine from L-homocysteine (MetH route)
Step 1 of 1: methionine synthase (EC 2.1.1.13). Genes: metH (EOV40_011885, A0A5B9GJ67)
  (6S)-5-methyl-5,6,7,8-tetrahydrofolate + L-homocysteine = (6S)-5,6,7,8-tetrahydrofolate + L-methionine [RHEA:11172]

Sub-pathway: O-acetyl-L-homoserine from L-homoserine
Step 1 of 1: homoserine O-acetyltransferase (EC 2.3.1.31). Genes: metXA (EOV40_002955, A0A5B9GM97)
  L-homoserine + acetyl-CoA = O-acetyl-L-homoserine + CoA [RHEA:13701]

Not placed at a step:
Other members. Genes: EOV40_010245 (A0A5B9GNZ1)
